Organism: Physcomitrium patens
Source: MapMan bin assignment (PLAZA 5.0)

Ribonuclease H2 complex (3):
- LOC112274310 (uncharacterized LOC112274310)
- LOC112287348 (uncharacterized LOC112287348)
- LOC112290540 (ribonuclease H2 subunit A)

Flap structure-specific endonuclease (2):
- LOC112288818 (flap endonuclease 1-A)
- LOC112293771 (flap endonuclease 1-B)

Ligase (2):
- Pp3c13_20200
- Pp3c13_20209

MapMan bin: Cell cycle organisation > DNA replication > maturation
Identifier: 13.2.4
Parent bin: Cell cycle organisation > DNA replication
Child terms with annotated genes: Cell cycle organisation > DNA replication > maturation > ribonuclease H2 complex (3); Cell cycle organisation > DNA replication > maturation > flap structure-specific endonuclease (FEN1) (2); Cell cycle organisation > DNA replication > maturation > DNA ligase (LIG1) (2)
